N(7)-methylguanine-tRNA biosynthesis in Sousa chinensis

Class: tRNA modification. Proteins placed by automatic annotation (unreviewed entries).

Other members. Genes: DBR06_SOUSAS2910097 (A0A484GXZ8)
